EMBL GEMs Kroppenstedtia eburnea DSM 45196: Methylglyoxal Metabolism
Organism: Kroppenstedtia eburnea DSM 45196
4 reactions and 6 genes.
The model file names no subsystems; reactions are grouped by the subsystem or pathway that their identifiers have in BiGG, VMH, KEGG or MetaCyc, so a group may be only a fragment of its pathway.

1. Methylglyoxal synthase (MGSA), EC 4.2.3.3
   Dihydroxyacetone phosphate → Methylglyoxal + Phosphate  (cytosol)
   Genes: WP_009708419.1 or WP_076522902.1 (can also be spontaneous)

2. Aldose reductase (methylglyoxal) (ALR2), EC 1.1.1.-
   H+ + Methylglyoxal + NADPH → Acetol + NADP+  (cytosol)
   Genes: WP_040388404.1

3. Lactoylglutathione lyase (LGTHL), EC 4.4.1.5
   Reduced glutathione + Methylglyoxal → (R)-S-Lactoylglutathione  (cytosol)
   Genes: WP_040387461.1 or WP_076524573.1

4. Hydroxyacylglutathione hydrolase (GLYOX), EC 3.1.2.6
   H2O + (R)-S-Lactoylglutathione → Reduced glutathione + H+ + D-Lactate  (cytosol)
   Genes: WP_076523517.1